D-ribose degradation in Alkalibacterium pelagium

Class: Carbohydrate metabolism. Proteins placed by automatic annotation (unreviewed entries).

Sub-pathway: D-ribose 5-phosphate from beta-D-ribopyranose
Step 1 of 2: D-ribose pyranase (EC 5.4.99.62). Genes: rbsD (SAMN04488099_11233, A0A1H7MPJ4)
  beta-D-ribopyranose = beta-D-ribofuranose [RHEA:25432]
Step 2 of 2: ribokinase (EC 2.7.1.15). Genes: rbsK (SAMN04488099_11232, A0A1H7MP87)
  D-ribose + ATP = D-ribose 5-phosphate + ADP + H(+) [RHEA:13697]
